A KEGG organism pathway
Organism: Deinococcus aetherius (Prokaryotes > Bacteria > Deinococcota > Deinococcus)
The steps and any description are KEGG's general ones. This genome's genes are matched to them by orthology.
Only part of this genome's gene assignments is listed here.

Reaction sequence 1 (genes listed for only part of it):
1) Glycine => L-Serine. 5,10-Methylenetetrahydrofolate + Glycine + H2O <=> Tetrahydrofolate + L-Serine (R00945, EC 2.1.2.1). Catalysed by glycine hydroxymethyltransferase: glyA (DAETH_06280).
2) L-Serine => Hydroxypyruvate. L-Serine + Glyoxylate <=> Hydroxypyruvate + Glycine (R00588, EC 2.6.1.45). Catalysed by alanine-glyoxylate transaminase / serine-glyoxylate transaminase / serine-pyruvate transaminase: DAETH_15920.
3) Hydroxypyruvate => D-Glycerate. Reaction R01388.
4) D-Glycerate => 2-Phospho-D-glycerate. D-Glycerate + ATP <=> 2-Phospho-D-glycerate + ADP (R08572, EC 2.7.1.165). Catalysed by glycerate 2-kinase: DAETH_43740.
5) 2-Phospho-D-glycerate <=> Phosphoenolpyruvate. 2-Phospho-D-glycerate <=> Phosphoenolpyruvate + H2O (R00658, EC 4.2.1.11). Catalysed by enolase 1/2/3: eno (DAETH_00030).
6) Phosphoenolpyruvate => Oxaloacetate. Orthophosphate + Oxaloacetate <=> H2O + Phosphoenolpyruvate + CO2 (R00345, EC 4.1.1.31). Catalysed by phosphoenolpyruvate carboxylase: ppc (DAETH_13730).
7) Oxaloacetate => (S)-Malate. (S)-Malate + NAD+ <=> Oxaloacetate + NADH + H+ (R00342, EC 1.1.1.37). Catalysed by malate dehydrogenase: mdh (DAETH_05500).
8) (S)-Malate => L-Malyl-CoA. Reaction R01256.
9) L-Malyl-CoA => Glyoxylate. Reaction R00473.
10) Glyoxylate => Glycine. Reaction R00588 (DAETH_15920), as in step 2 of reaction sequence 1.

Reaction sequence 2 (genes listed for only part of it):
1) D-Ribulose 5-phosphate + Formaldehyde => D-arabino-Hex-3-ulose 6-phosphate. Reaction R05338.
2) D-arabino-Hex-3-ulose 6-phosphate => D-Fructose 6-phosphate. Reaction R05339.
3) D-Fructose 6-phosphate => D-Fructose 1,6-bisphosphate. ATP + D-Fructose 6-phosphate <=> ADP + D-Fructose 1,6-bisphosphate (R00756, EC 2.7.1.11). Catalysed by 6-phosphofructokinase 1: pfkA (DAETH_07140).
4) D-Fructose 1,6-bisphosphate <=> D-Glyceraldehyde 3-phosphate. D-Fructose 1,6-bisphosphate <=> Glycerone phosphate + D-Glyceraldehyde 3-phosphate (R01068, EC 4.1.2.13). Catalysed by fructose-bisphosphate aldolase, class II: DAETH_27580.

Further reactions:
Acetate <=> Acetyl phosphate. ATP + Acetate <=> ADP + Acetyl phosphate (R00315, EC 2.7.2.1). Catalysed by acetate kinase: ackA (DAETH_00120).
Acetyl phosphate <=> Acetyl-CoA. Acetyl-CoA + Orthophosphate <=> CoA + Acetyl phosphate (R00230, EC 2.3.1.8). Catalysed by phosphate acetyltransferase: pta (DAETH_00110).
Acetate <=> Acetyl-CoA. ATP + Acetate + CoA <=> AMP + Diphosphate + Acetyl-CoA (R00235, EC 6.2.1.1). Catalysed by acetyl-CoA synthetase: DAETH_00210, DAETH_08830, acsA (DAETH_29260), DAETH_40880.
(2R)-O-Phospho-3-sulfolactate => (2R)-3-Sulfolactate. (2R)-O-Phospho-3-sulfolactate + H2O <=> (2R)-3-Sulfolactate + Orthophosphate (R05789, EC 3.1.3.71). Catalysed by 2-phosphosulfolactate phosphatase: comB (DAETH_22960).
(2R)-3-Sulfolactate => 3-Sulfopyruvate. (2R)-3-Sulfolactate + NAD+ <=> 3-Sulfopyruvate + NADH + H+ (R07136, EC 1.1.1.37). Catalysed by malate dehydrogenase: mdh.
D-Fructose 1,6-bisphosphate => D-Fructose 6-phosphate. D-Fructose 1,6-bisphosphate + H2O <=> D-Fructose 6-phosphate + Orthophosphate (R00762, EC 3.1.3.11). Catalysed by fructose-1,6-bisphosphatase II: DAETH_03660.
3-Phospho-D-glycerate => 3-Phosphonooxypyruvate. 3-Phospho-D-glycerate + NAD+ <=> 3-Phosphonooxypyruvate + NADH + H+ (R01513, EC 1.1.1.95). Catalysed by D-3-phosphoglycerate dehydrogenase / 2-oxoglutarate reductase: DAETH_19980.
L-Serine => 5,10-Methylenetetrahydromethanopterin. L-Serine + 5,6,7,8-Tetrahydromethanopterin <=> 5,10-Methylenetetrahydromethanopterin + Glycine + H2O (R09099, EC 2.1.2.1). Catalysed by glycine hydroxymethyltransferase: glyA.
2-Phospho-D-glycerate <=> 3-Phospho-D-glycerate (R01518, EC 5.4.2.11, 5.4.2.12). Catalysed by 2,3-bisphosphoglycerate-dependent phosphoglycerate mutase: DAETH_29330; 2,3-bisphosphoglycerate-independent phosphoglycerate mutase: apgM (DAETH_03380).
Formaldehyde => Formate. Formaldehyde + NAD+ + H2O <=> Formate + NADH + H+ (R00604, EC 1.2.1.46). Catalysed by glutathione-independent formaldehyde dehydrogenase: DAETH_37610.
(R)-(Homo)2-citrate => cis-(Homo)2-aconitate. (R)-(Homo)2-citrate <=> cis-(Homo)2-aconitate + H2O (R10392, EC 4.2.1.114). Catalysed by methanogen homoaconitase large subunit: leuC1 (DAETH_14730); methanogen homoaconitase small subunit: leuD1 (DAETH_14760).
cis-(Homo)2-aconitate => (-)-threo-Iso(homo)2-citrate. cis-(Homo)2-aconitate + H2O <=> (-)-threo-Iso(homo)2-citrate (R10393, EC 4.2.1.114). Catalysed by methanogen homoaconitase large subunit: leuC1; methanogen homoaconitase small subunit: leuD1.
(R)-(Homo)3-citrate => cis-(Homo)3-aconitate. (R)-(Homo)3-citrate <=> cis-(Homo)3-aconitate + H2O (R10395, EC 4.2.1.114). Catalysed by methanogen homoaconitase large subunit: leuC1; methanogen homoaconitase small subunit: leuD1.
cis-(Homo)3-aconitate => (-)-threo-Iso(homo)3-citrate. cis-(Homo)3-aconitate + H2O <=> (-)-threo-Iso(homo)3-citrate (R10396, EC 4.2.1.114). Catalysed by methanogen homoaconitase large subunit: leuC1; methanogen homoaconitase small subunit: leuD1.

This pathway is Methane metabolism - Deinococcus aetherius.
KEGG pathway dah00680
Class: Metabolism > Energy metabolism
